L-tryptophan biosynthesis in Maritimibacter alkaliphilus HTCC2654

Class: Amino-acid biosynthesis. Proteins placed by automatic annotation (unreviewed entries).

Sub-pathway: L-tryptophan from chorismate
Step 1 of 5: anthranilate synthase (EC 4.1.3.27). Genes: trpE (RB2654_01570, A3VJQ3)
  chorismate + L-glutamine = anthranilate + pyruvate + L-glutamate + H(+) [RHEA:21732]
Step 2 of 5: anthranilate phosphoribosyltransferase (EC 2.4.2.18). Genes: trpD (RB2654_01585, A3VJQ6)
  N-(5-phospho-beta-D-ribosyl)anthranilate + diphosphate = 5-phospho-alpha-D-ribose 1-diphosphate + anthranilate [RHEA:11768]
Step 3 of 5: phosphoribosylanthranilate isomerase (EC 5.3.1.24). Genes: trpF (RB2654_18333, A3V9H7)
  N-(5-phospho-beta-D-ribosyl)anthranilate = 1-(2-carboxyphenylamino)-1-deoxy-D-ribulose 5-phosphate [RHEA:21540]
Step 4 of 5: indole-3-glycerol-phosphate synthase (EC 4.1.1.48). Genes: trpC (RB2654_04711, A3VKH7)
  1-(2-carboxyphenylamino)-1-deoxy-D-ribulose 5-phosphate + H(+) = (1S,2R)-1-C-(indol-3-yl)glycerol 3-phosphate + CO2 + H2O [RHEA:23476]
Step 5 of 5: tryptophan synthase (EC 4.2.1.20). Genes: trpB (RB2654_18348, A3V9I0), trpA (RB2654_08999, A3VE56)
  (1S,2R)-1-C-(indol-3-yl)glycerol 3-phosphate + L-serine = D-glyceraldehyde 3-phosphate + L-tryptophan + H2O [RHEA:10532]
